# External stimuli response > pathogen > effector-triggered immunity (ETI) network > RIN4-RPM1 immune signalling

Organism: Beta vulgaris subsp. vulgaris
Source: MapMan bin assignment (MapMan store resource 534)

External stimuli response > pathogen > effector-triggered immunity (ETI) network > RIN4-RPM1 immune signalling > regulatory factor (RIN4) guarded by RPM1/RPS2 activities (1):
- bv3_065750_tsee

External stimuli response > pathogen > effector-triggered immunity (ETI) network > RIN4-RPM1 immune signalling > protein kinase (RIPK) targeted to RIN4 (1):
- bv_001370_wxdy

External stimuli response > pathogen > effector-triggered immunity (ETI) network > RIN4-RPM1 immune signalling > regulatory protein (GCN4) of RIN4 activity (1):
- bv5_119560_weiw

Identifier: 26.9.2.2
Parent bin: External stimuli response > pathogen > effector-triggered immunity (ETI) network
Child terms with annotated genes: External stimuli response > pathogen > effector-triggered immunity (ETI) network > RIN4-RPM1 immune signalling > regulatory factor (RIN4) guarded by RPM1/RPS2 activities (1); External stimuli response > pathogen > effector-triggered immunity (ETI) network > RIN4-RPM1 immune signalling > protein kinase (RIPK) targeted to RIN4 (1); External stimuli response > pathogen > effector-triggered immunity (ETI) network > RIN4-RPM1 immune signalling > regulatory protein (GCN4) of RIN4 activity (1)
